Lipid IV(A) biosynthesis in Paramagnetospirillum magnetotacticum MS-1

Class: Glycolipid biosynthesis. Proteins placed by automatic annotation (unreviewed entries).

Sub-pathway: lipid IV(A) from (3R)-3-hydroxytetradecanoyl-[acyl-carrier-protein] and UDP-N-acetyl-alpha-D-glucosamine
Step 1 of 6: acyl-[acyl-carrier-protein]--UDP-N-acetylglucosamine O-acyltransferase (EC 2.3.1.129). Genes: lpxA (CCC_02345, A0A0C2YW12)
  a (3R)-hydroxyacyl-[ACP] + UDP-N-acetyl-alpha-D-glucosamine = a UDP-3-O-[(3R)-3-hydroxyacyl]-N-acetyl-alpha-D-glucosamine + holo-[ACP] [RHEA:67812]
Step 2 of 6: UDP-3-O-acyl-N-acetylglucosamine deacetylase (EC 3.5.1.108). Genes: lpxC (CCC_01675, A0A0C2YAM9)
  a UDP-3-O-[(3R)-3-hydroxyacyl]-N-acetyl-alpha-D-glucosamine + H2O = a UDP-3-O-[(3R)-3-hydroxyacyl]-alpha-D-glucosamine + acetate [RHEA:67816]
Step 6 of 6: tetraacyldisaccharide 4'-kinase (EC 2.7.1.130). Genes: lpxK (CCC_00628, A0A0C2U7W5)
  a lipid A disaccharide + ATP = a lipid IVA + ADP + H(+) [RHEA:67840]
